Organism: Oceanobacillus halophilus. Proteins placed by automatic annotation (unreviewed entries).

Sub-pathway: IMP from hypoxanthine
Step 1 of 1: hypoxanthine phosphoribosyltransferase (EC 2.4.2.8). Genes: hpt (D8M06_11680, A0A495A0W2)
  GMP + diphosphate = guanine + 5-phospho-alpha-D-ribose 1-diphosphate [RHEA:25424]
  IMP + diphosphate = hypoxanthine + 5-phospho-alpha-D-ribose 1-diphosphate [RHEA:17973]

Pathway: IMP biosynthesis via salvage pathway (purine metabolism) in Oceanobacillus halophilus.
